Pathway: Lysosome - Enterococcus thailandicus
KEGG pathway eth04142
Organism: Enterococcus thailandicus (Prokaryotes > Bacteria > Bacilli > Enterococcus)
Derived from the reference map by orthology, which does not show that the pathway is active here.
Class: Cellular Processes > Transport and catabolism

Lysosomes are membrane-delimited organelles in animal cells serving as the cell's main digestive compartment to which all sorts of macromolecules are delivered for degradation. They contain more than 40 hydrolases in an acidic environment (pH of about 5). After synthesis in the ER, lysosomal enzymes are decorated with mannose-6-phosphate residues, which are recognized by mannose-6-phosphate receptors in the trans-Golgi network. They are packaged into clathrin-coated vesicles and are transported to late endosomes. Substances for digestion are acquired by the lysosomes via a series of processes including endocytosis, phagocytosis, and autophagy.

## Genes
* CK496_00105: DUF1211 domain-containing protein [K24915]
* CK496_00750: DUF1211 domain-containing protein [K24915]
* CK496_06460: lacto-N-biosidase [K12373; EC 3.2.1.52]
* CK496_06260: N(4)-(beta-N-acetylglucosaminyl)-L-asparaginase [K01444; EC 3.5.1.26]
